Mureine biosynthesis in Methylocystis SC2

Genome GCF_000304315.1 (Alphaproteobacteria); 11 of 11 orthologous groups present.

- MurA, UDP-N-acetylglucosamine enolpyruvyl transferase (COG0766; EC 2.5.1.7): BN69_RS05500 (WP_014890572.1, 431 aa)
- MurB, UDP-N-acetylmuramate dehydrogenase (COG0812; 1.3.1.98): BN69_RS03435 (WP_014890158.1, 306 aa)
- MurC, UDP-N-acetylmuramate-alanine ligase (COG0773; EC 6.3.2.8): BN69_RS03450 (WP_014890161.1, 468 aa)
- MurD, UDP-N-acetylmuramoylalanine-D-glutamate ligase (COG0771; EC 6.3.2.9): BN69_RS03465 (WP_014890164.1, 475 aa)
- MurE, UDP-N-acetylmuramyl tripeptide synthase (COG0769; EC 6.3.2.13): BN69_RS03480 (WP_014890167.1, 483 aa)
- MurF, UDP-N-acetylmuramyl pentapeptide synthase (COG0770; EC 6.3.2.10): BN69_RS03475 (WP_014890166.1, 472 aa)
- Rfe, UDP-N-acetylmuramyl pentapeptide phosphotransferase/UDP-N-acetylglucosamine-1-phosphate transferase (COG0472; EC 2.7.8.13): BN69_RS03470 (WP_014890165.1, 360 aa)
- MurG, UDP-N-acetylglucosamine:LPS N-acetylglucosamine transferase (COG0707; EC 2.4.1.227): BN69_RS03455 (WP_014890162.1, 371 aa)
- MurI, Glutamate racemase (COG0796; EC 5.1.1.3): BN69_RS12535 (WP_014891990.1, 273 aa)
- DdlA, D-alanine-D-alanine ligase (COG1181; EC 6.3.2.4): BN69_RS03430 (WP_014890157.1, 307 aa)
- Alr, Alanine racemase (COG0787; EC 5.1.1.1): BN69_RS04430 (WP_014890358.1, 378 aa)
